L-phenylalanine biosynthesis in Phaeodactylum tricornutum CCAP 1055/1

Class: Amino-acid biosynthesis. Proteins placed by automatic annotation (unreviewed entries).

Other members. Genes: PHATRDRAFT_3267 (B7G3D2)
